Organism: Cucumis sativus
Source: MapMan bin assignment (MapMan store resource 536)

Genes assigned to this bin (1):
- csav3_5g031500

MapMan bin: Coenzyme metabolism > phylloquinone biosynthesis > 1,4-dihydroxy-2-naphthoyl-CoA synthase (MenB/DHNS)
Identifier: 7.14.5
Parent bin: Coenzyme metabolism > phylloquinone biosynthesis
